One subsystem of EMBL GEMs Marinobacter segnicrescens CGMCC 1 6489, a genome-scale metabolic model of Marinobacter segnicrescens CGMCC 1 6489: 23 reactions and 16 genes.
The model file names no subsystems; reactions are grouped by the subsystem or pathway that their identifiers have in BiGG, VMH, KEGG or MetaCyc, so a group may be only a fragment of its pathway.

reaction | equation | compartment | EC | gene rule | PMID
3-deoxy -D-manno-octulosonic -acid 8-phosphate synthase | D-Arabinose 5-phosphate + H2O + Phosphoenolpyruvate => 3-Deoxy-D-manno-octulosonate 8-phosphate + Phosphate | cytosol | 2.5.1.55 | WP_091848434.1 | -
3-deoxy-manno-octulosonate-8-phosphatase | H2O + 3-Deoxy-D-manno-octulosonate 8-phosphate => 3-Deoxy-D-manno-2-octulosonate + Phosphate | cytosol | 3.1.3.45 | WP_091849108.1 | -
3-deoxy-manno-octulosonate cytidylyltransferase | CTP + 3-Deoxy-D-manno-2-octulosonate => CMP-3-deoxy-D-manno-octulosonate + Diphosphate | cytosol | 2.7.7.38 | WP_091853626.1 | -
3-deoxy-D-manno-octulosonic acid transferase | CMP-3-deoxy-D-manno-octulosonate + 2,3,2'3'-Tetrakis(beta-hydroxymyristoyl)-D-glucosaminyl-1,6-beta-D-glucosamine 1,4'-bisphosphate => CMP + H+ + KDO-lipid IV(A) | cytosol | 2.4.99.12 | WP_091851231.1 | -
3-deoxy-D-manno-octulosonic acid transferase | CMP-3-deoxy-D-manno-octulosonate + KDO-lipid IV(A) => CMP + H+ + KDO(2)-lipid IV(A) | cytosol | 2.4.99.13 | WP_091851231.1 | -
Endotoxin Synthesis (lauroyl transferase) | Dodecanoyl-ACP (n-C12:0ACP) + KDO(2)-lipid IV(A) => Acyl carrier protein + KDO(2)-lipid IV(A) with laurate | cytosol | 2.3.1.241 | WP_091851225.1 or WP_091851228.1 | -
UDP-N-acetylglucosamine acyltransferase | (R)-3-Hydroxytetradecanoyl-[acyl-carrier protein] + UDP-N-acetyl-D-glucosamine <=> Acyl carrier protein + UDP-3-O-(3-hydroxytetradecanoyl)-N-acetylglucosamine | cytosol | 2.3.1.129 | WP_091854128.1 or (WP_091848505.1 and WP_091854128.1) | -
UDP-3-O-acetylglucosamine deacetylase | H2O + UDP-3-O-(3-hydroxytetradecanoyl)-N-acetylglucosamine => Acetate + UDP-3-O-(3-hydroxytetradecanoyl)-D-glucosamine | cytosol | 3.5.1.108 | WP_091853367.1 | -
UDP-3-O-(3-hydroxymyristoyl)glucosamine acyltransferase | (R)-3-Hydroxytetradecanoyl-[acyl-carrier protein] + UDP-3-O-(3-hydroxytetradecanoyl)-D-glucosamine => Acyl carrier protein + H+ + UDP-2,3-bis(3-hydroxytetradecanoyl)glucosamine | cytosol | 2.3.1.191 | WP_091854132.1 | -
Lipid A disaccaride synthase | 2,3-Bis(3-hydroxytetradecanoyl)-beta-D-glucosaminyl 1-phosphate + UDP-2,3-bis(3-hydroxytetradecanoyl)glucosamine => H+ + Lipid A Disaccharide + UDP | cytosol | 2.4.1.182 | WP_091854171.1 | -
Tetraacyldisaccharide 4'kinase | ATP + Lipid A Disaccharide => ADP + H+ + 2,3,2'3'-Tetrakis(beta-hydroxymyristoyl)-D-glucosaminyl-1,6-beta-D-glucosamine 1,4'-bisphosphate | cytosol | 2.7.1.130 | WP_091853587.1 | -
UDP-sugar hydrolase | H2O + UDP-2,3-bis(3-hydroxytetradecanoyl)glucosamine => 2 H+ + 2,3-Bis(3-hydroxytetradecanoyl)-beta-D-glucosaminyl 1-phosphate + UMP | cytosol | 3.6.1.54 | WP_091848491.1 or WP_091851780.1 | -
Endotoxin Synthesis (myristoyl transferase) | KDO(2)-lipid IV(A) with laurate + Myristoyl-ACP (n-C14:0ACP) => Acyl carrier protein + KDO(2)-lipid (A) | cytosol | 2.3.1.243 | - | -
Lipid A transport via ABC system (periplasm) | ATP [cytosol] + H2O [cytosol] + KDO(2)-lipid (A) [cytosol] => ADP [cytosol] + H+ [cytosol] + Phosphate [cytosol] + KDO(2)-lipid (A) [periplasm] | several | - | WP_091850720.1 or WP_091853585.1 | -
Lipid A transport via vector (periplasm to extracellular) | KDO(2)-lipid (A) [periplasm] => KDO(2)-lipid (A) [extracellular space] | several | - | - | -
Endotoxin Synthesis (palmitoleoyl ACP) | Cis-hexadec-9-enoyl-[acyl-carrier protein] (n-C16:1) + KDO(2)-lipid IV(A) => Acyl carrier protein + KDO(2)-lipid IV(A) with palmitoleoyl | cytosol | - | WP_091851228.1 | -
Endotoxin Synthesis (myristoyl transferase) | KDO(2)-lipid IV(A) with palmitoleoyl + Myristoyl-ACP (n-C14:0ACP) => Acyl carrier protein + Cold adapted KDO(2)-lipid (A) | cytosol | - | - | -
Lipid (cold) A transport via ABC system (periplasm) | ATP [cytosol] + H2O [cytosol] + Cold adapted KDO(2)-lipid (A) [cytosol] => ADP [cytosol] + H+ [cytosol] + Phosphate [cytosol] + Cold adapted KDO(2)-lipid (A) [periplasm] | several | - | WP_091853585.1 | -
Cold lipid A transport via vector (periplasm to extracellular) | Cold adapted KDO(2)-lipid (A) [periplasm] => Cold adapted KDO(2)-lipid (A) [extracellular space] | several | - | - | -
Galactosyltransferase LPS O antigen biosynthesis | Undecaprenyl phosphate + UDPgalactose => UMP + Undecaprenyl-diphosphate-galactose | cytosol | - | - | -
Rhamnosyl transferase LPS O antigen biosynthesis | DTDP-L-rhamnose + Undecaprenyl-diphosphate-galactose => DTDP + H+ + Undecaprenyl-diphosphate-galactose-rhamnose | cytosol | - | - | -
Mannosyl transferase LPS O antigen biosynthesis | GDP-D-mannose + Undecaprenyl-diphosphate-galactose-rhamnose => GDP + H+ + Undecaprenyl-diphosphate-galactose-rhamnose-mannose | cytosol | - | - | -
Abequosyl transferase LPS O antigen biosynthesis | Undecaprenyl-diphosphate-galactose-rhamnose-mannose + CDP-abequose => CDP + H+ + Undecaprenyl diphosphate galactose-rhamnose-mannose-abequose | cytosol | - | - | -

Subsystem: Lipopolysaccharide Biosynthesis / Recycling